Inflorescence development

Organism: Eucalyptus grandis
Source: Plant Reactome R-EGR-8934088; GO: inflorescence development (GO:0010229)

Inferred computationally, by protein orthology, from the curated rice pathway; names of forms and residue numbers follow that pathway's proteins.

Part of: Reproductive structure development
Contains the pathways:
- Long day regulated expression of florigens
- Short day regulated expression of florigens
- Transition from vegetative to reproductive shoot apical meristem

Participating genes (sub-pathways included) (25): EUGRSUZ_I02048, EUGRSUZ_L01183, LOC104418722, LOC104419471, LOC104420971, LOC104421421, LOC104422011, LOC104422092, LOC104422542, LOC104424712, LOC104426036, LOC104427772, LOC104429295, LOC104433912, LOC104435954, LOC104436621, LOC104443640, LOC104446844, LOC104447879, LOC104449314, LOC104449418, LOC104449938, LOC104449966, LOC104452358, LOC104453351